Inflorescence development

Organism: Citrullus lanatus
Source: Plant Reactome R-CLA-8934088; GO: inflorescence development (GO:0010229)

Inferred computationally, by protein orthology, from the curated rice pathway; names of forms and residue numbers follow that pathway's proteins.

Part of: Reproductive structure development
Contains the pathways:
- Long day regulated expression of florigens
- Short day regulated expression of florigens
- Transition from vegetative to reproductive shoot apical meristem

Members (sub-pathways included) (36): Cla002583, Cla006967, Cla006991, Cla009100, Cla009504, Cla010793, Cla010813, Cla011501, Cla011992, Cla011993, Cla013783, Cla014010, Cla014018, Cla014139, Cla014683, Cla015306, Cla016148, Cla016392, Cla016945, Cla017846, Cla018261, Cla018432, Cla018544, Cla018545, Cla018797, Cla018819, Cla018821, Cla019257, Cla020078, Cla022036, Cla022037, Cla022108, Cla022378, Cla022617, Cla022831, Cla023075